A KEGG organism pathway
Organism: Cordyceps militaris (Eukaryotes > Fungi > Ascomycetes > Sordariomycetes)
Projected from a reference pathway through KEGG orthologs, so not all of it need apply to this organism.

[Reaction sequence 1]
1. Pyruvate + Thiamin diphosphate => 2-(alpha-Hydroxyethyl)thiamine diphosphate. Pyruvate + Thiamin diphosphate <=> 2-(alpha-Hydroxyethyl)thiamine diphosphate + CO2 (R00014, EC 1.2.4.1). Catalysed by pyruvate dehydrogenase E1 component subunit alpha: CCM_01079; pyruvate dehydrogenase E1 component subunit beta: CCM_08657.
2. 2-(alpha-Hydroxyethyl)thiamine diphosphate + Enzyme N6-(lipoyl)lysine <=> [Dihydrolipoyllysine-residue acetyltransferase] S-acetyldihydrolipoyllysine + Thiamin diphosphate (R03270, EC 1.2.4.1). Catalysed by pyruvate dehydrogenase E1 component subunit alpha: CCM_01079; pyruvate dehydrogenase E1 component subunit beta: CCM_08657.
3. [Dihydrolipoyllysine-residue acetyltransferase] S-acetyldihydrolipoyllysine <=> Acetyl-CoA + Enzyme N6-(dihydrolipoyl)lysine. Acetyl-CoA + Enzyme N6-(dihydrolipoyl)lysine <=> CoA + [Dihydrolipoyllysine-residue acetyltransferase] S-acetyldihydrolipoyllysine (R02569, EC 2.3.1.12). Catalysed by pyruvate dehydrogenase E2 component (dihydrolipoyllysine-residue acetyltransferase): CCM_05680.
  Alternative to steps 1-3: Pyruvate => Acetyl-CoA. Pyruvate + CoA + NAD+ <=> Acetyl-CoA + CO2 + NADH + H+ (R00209, EC 1.2.1.104). Catalysed by pyruvate dehydrogenase E1 component subunit alpha: CCM_01079; pyruvate dehydrogenase E1 component subunit beta: CCM_08657; dihydrolipoyl dehydrogenase: CCM_01222; pyruvate dehydrogenase E2 component (dihydrolipoyllysine-residue acetyltransferase): CCM_05680.
4. Enzyme N6-(dihydrolipoyl)lysine <=> Enzyme N6-(lipoyl)lysine. Enzyme N6-(dihydrolipoyl)lysine + NAD+ <=> Enzyme N6-(lipoyl)lysine + NADH + H+ (R07618, EC 1.8.1.4). Catalysed by dihydrolipoyl dehydrogenase: CCM_01222.

[Further reactions]
  (S)-Malate <=> Pyruvate + CO2. (S)-Malate + NADP+ <=> Pyruvate + CO2 + NADPH + H+ (R00216, EC 1.1.1.40). Catalysed by malate dehydrogenase (oxaloacetate-decarboxylating)(NADP+): CCM_07785.
  Oxaloacetate <=> (S)-Malate. (S)-Malate + NAD+ <=> Oxaloacetate + NADH + H+ (R00342, EC 1.1.1.37). Catalysed by malate dehydrogenase: CCM_05260, CCM_05784.
  Phosphoenolpyruvate => Pyruvate. ATP + Pyruvate <=> ADP + Phosphoenolpyruvate (R00200, EC 2.7.1.40). Catalysed by pyruvate kinase: CCM_06062.
  Acetate <=> Acetyl adenylate. ATP + Acetate <=> Diphosphate + Acetyl adenylate (R00316, EC 6.2.1.1). Catalysed by acetyl-CoA synthetase: CCM_08870.
  Acetyl adenylate <=> Acetyl-CoA. Acetyl adenylate + CoA <=> AMP + Acetyl-CoA (R00236, EC 6.2.1.1). Catalysed by acetyl-CoA synthetase: CCM_08870.
  Acetyl-CoA => Acetoacetyl-CoA. 2 Acetyl-CoA <=> CoA + Acetoacetyl-CoA (R00238, EC 2.3.1.9). Catalysed by acetyl-CoA C-acetyltransferase: CCM_05367, CCM_07659.
  Acetyl-CoA => (R)-2-Hydroxybutane-1,2,4-tricarboxylate. Acetyl-CoA + H2O + 2-Oxoglutarate <=> (R)-2-Hydroxybutane-1,2,4-tricarboxylate + CoA (R00271, EC 2.3.3.14). Catalysed by homocitrate synthase: CCM_06007.
  Acetyl-CoA => (S)-Malate. (S)-Malate + CoA <=> Acetyl-CoA + H2O + Glyoxylate (R00472, EC 2.3.3.9). Catalysed by malate synthase: CCM_03131.
  (S)-Malate <=> Pyruvate. (S)-Malate + NAD+ <=> Pyruvate + CO2 + NADH + H+ (R00214, EC 1.1.1.38). Catalysed by malate dehydrogenase (oxaloacetate-decarboxylating): CCM_08301.
  Pyruvate => Oxaloacetate. ATP + Pyruvate + HCO3- <=> ADP + Orthophosphate + Oxaloacetate (R00344, EC 6.4.1.1). Catalysed by pyruvate carboxylase: CCM_03243, CCM_02207.
  Acetyl-CoA => Malonyl-CoA. ATP + Acetyl-CoA + HCO3- <=> ADP + Orthophosphate + Malonyl-CoA (R00742, EC 6.4.1.2). Catalysed by acetyl-CoA carboxylase / biotin carboxylase 1: CCM_09369.
  Acetyl-CoA => alpha-Isopropylmalate. alpha-Isopropylmalate + CoA <=> Acetyl-CoA + 3-Methyl-2-oxobutanoic acid + H2O (R01213, EC 2.3.3.13). Catalysed by 2-isopropylmalate synthase: CCM_05863.
  (R)-Lactate => Pyruvate. (R)-Lactate + 2 Ferricytochrome c <=> Pyruvate + 2 Ferrocytochrome c + 2 H+ (R00197, EC 1.1.2.4). Catalysed by D-lactate dehydrogenase (cytochrome): CCM_03261, CCM_00068.
  Pyruvate => (R)-Lactate. Pyruvate + (R)-2-Hydroxyglutarate <=> (R)-Lactate + 2-Oxoglutarate (R11593, EC 1.1.99.40). Catalysed by (R)-2-hydroxyglutarate---pyruvate transhydrogenase: CCM_01480.
  Oxaloacetate <=> Phosphoenolpyruvate. ATP + Oxaloacetate <=> ADP + Phosphoenolpyruvate + CO2 (R00341, EC 4.1.1.49). Catalysed by phosphoenolpyruvate carboxykinase (ATP): CCM_04470.
  Phosphoenolpyruvate => Pyruvate. Nucleoside triphosphate + Pyruvate <=> NDP + Phosphoenolpyruvate (R02320, EC 2.7.1.40). Catalysed by pyruvate kinase: CCM_06062.
  (S)-Malate <=> Fumarate. (S)-Malate <=> Fumarate + H2O (R01082, EC 4.2.1.2). Catalysed by fumarate hydratase, class II: CCM_03450.
  (S)-Lactate => Pyruvate. (S)-Lactate + 2 Ferricytochrome c <=> Pyruvate + 2 Ferrocytochrome c + 2 H+ (R00196, EC 1.1.2.3). Catalysed by L-lactate dehydrogenase (cytochrome): CCM_01896, CCM_08217, CCM_02991.
  (S)-Lactate => Acetate. (S)-Lactate + Oxygen <=> Acetate + CO2 + H2O (R00319, EC 1.13.12.4). Catalysed by lactate 2-monooxygenase: CCM_06299.
  (S)-Lactate <=> Pyruvate. (S)-Lactate + NAD+ <=> Pyruvate + NADH + H+ (R00703, EC 1.1.1.27). Catalysed by L-lactate dehydrogenase: CCM_08025.
  Ethanol <=> Acetaldehyde. Ethanol + NADP+ <=> Acetaldehyde + NADPH + H+ (R00746, EC 1.1.1.2). Catalysed by alcohol dehydrogenase (NADP+): CCM_06364, CCM_07382, CCM_02761.
  Acetaldehyde <=> Acetate. Acetaldehyde + NAD+ + H2O <=> Acetate + NADH + H+ (R00710, EC 1.2.1.3). Catalysed by aldehyde dehydrogenase (NAD+): CCM_08475, CCM_05126, CCM_08195.
  Ethanol <=> Acetaldehyde. Ethanol + NAD+ <=> Acetaldehyde + NADH + H+ (R00754, EC 1.1.1.1). Catalysed by S-(hydroxymethyl)glutathione dehydrogenase / alcohol dehydrogenase: CCM_09050; alcohol dehydrogenase, propanol-preferring: CCM_00451, CCM_02484, CCM_07377.
  (R)-S-Lactoylglutathione => (R)-Lactate. (R)-S-Lactoylglutathione + H2O <=> Glutathione + (R)-Lactate (R01736, EC 3.1.2.6). Catalysed by hydroxyacylglutathione hydrolase: CCM_05589.
  (R)-S-Lactoylglutathione <=> Methylglyoxal. (R)-S-Lactoylglutathione <=> Glutathione + Methylglyoxal (R02530, EC 4.4.1.5). Catalysed by lactoylglutathione lyase: CCM_05095.

[Compounds on the reference map, across all species]
Pyruvate; Acetyl-CoA; Acetate; Oxaloacetate; Succinate; Formate; Thiamin diphosphate; Phosphoenolpyruvate; Malonyl-CoA; Acetaldehyde; Fumarate; (S)-Malate; (S)-Lactate; Acetyl phosphate; (R)-Lactate; Acetoacetyl-CoA; (S)-Lactaldehyde; Ethanol; Methylglyoxal; (R)-Lactaldehyde; (R)-2-Hydroxybutane-1,2,4-tricarboxylate; (R)-2-Ethylmalate; alpha-Isopropylmalate; Acetylenedicarboxylate; (R)-S-Lactoylglutathione; 2-Hydroxyethylenedicarboxylate; 2-(alpha-Hydroxyethyl)thiamine diphosphate; Acetyl adenylate; 2-Propylmalate; Enzyme N6-(lipoyl)lysine; Enzyme N6-(dihydrolipoyl)lysine; [Dihydrolipoyllysine-residue acetyltransferase] S-acetyldihydrolipoyllysine

Name of this pathway: Pyruvate metabolism - Cordyceps militaris
KEGG pathway cmt00620
Class: Metabolism > Carbohydrate metabolism

[Modules complete in this genome]
  Pyruvate oxidation, pyruvate => acetyl-CoA (M00307)

[Related pathways]
  Glycolysis / Gluconeogenesis; Citrate cycle (TCA cycle); Fatty acid biosynthesis; Alanine, aspartate and glutamate metabolism; Glycine, serine and threonine metabolism; Valine, leucine and isoleucine biosynthesis; Lysine biosynthesis; Glyoxylate and dicarboxylate metabolism; Propanoate metabolism; Butanoate metabolism; Nicotinate and nicotinamide metabolism
